Pathway: Lysine biosynthesis - Chryseobacterium balustinum
KEGG pathway cbp00300
Organism: Chryseobacterium balustinum (Prokaryotes > Bacteria > Bacteroidota > Chryseobacterium)
Derived from the reference map by orthology, which does not show that the pathway is active here.
Only part of this genome's gene assignments is listed here.
Class: Metabolism > Amino acid metabolism

Lysine biosynthesis, succinyl-DAP pathway, aspartate => lysine (module M00016, partly present)
1) L-Aspartate => 4-Phospho-L-aspartate. ATP + L-Aspartate <=> ADP + 4-Phospho-L-aspartate (R00480, EC 2.7.2.4). Catalysed by aspartate kinase: EB354_15075.
2) 4-Phospho-L-aspartate => L-Aspartate 4-semialdehyde. L-Aspartate 4-semialdehyde + Orthophosphate + NADP+ <=> 4-Phospho-L-aspartate + NADPH + H+ (R02291, EC 1.2.1.11). Catalysed by aspartate-semialdehyde dehydrogenase: EB354_18665.
3) L-Aspartate 4-semialdehyde => (2S,4S)-4-Hydroxy-2,3,4,5-tetrahydrodipicolinate. L-Aspartate 4-semialdehyde + Pyruvate <=> (2S,4S)-4-Hydroxy-2,3,4,5-tetrahydrodipicolinate + H2O (R10147, EC 4.3.3.7). Catalysed by 4-hydroxy-tetrahydrodipicolinate synthase: EB354_15860.
4) (2S,4S)-4-Hydroxy-2,3,4,5-tetrahydrodipicolinate => 2,3,4,5-Tetrahydrodipicolinate. 2,3,4,5-Tetrahydrodipicolinate + NAD+ + H2O <=> (2S,4S)-4-Hydroxy-2,3,4,5-tetrahydrodipicolinate + NADH + H+ (R04198, EC 1.17.1.8). Catalysed by 4-hydroxy-tetrahydrodipicolinate reductase: dapB (EB354_01875), EB354_10975. Alternatively: 2,3,4,5-Tetrahydrodipicolinate + NADP+ + H2O <=> (2S,4S)-4-Hydroxy-2,3,4,5-tetrahydrodipicolinate + NADPH + H+ (R04199, EC 1.17.1.8). Catalysed by 4-hydroxy-tetrahydrodipicolinate reductase: dapB, EB354_10975.
5) 2,3,4,5-Tetrahydrodipicolinate => N-Succinyl-2-L-amino-6-oxoheptanedioate. Succinyl-CoA + 2,3,4,5-Tetrahydrodipicolinate + H2O <=> CoA + N-Succinyl-2-L-amino-6-oxoheptanedioate (R04365, EC 2.3.1.117). Catalysed by 2,3,4,5-tetrahydropyridine-2,6-dicarboxylate N-succinyltransferase: EB354_07885.
6) N-Succinyl-2-L-amino-6-oxoheptanedioate <=> N-Succinyl-LL-2,6-diaminoheptanedioate. N-Succinyl-LL-2,6-diaminoheptanedioate + 2-Oxoglutarate <=> N-Succinyl-2-L-amino-6-oxoheptanedioate + L-Glutamate (R04475, EC 2.6.1.17). Catalysed by acetylornithine/N-succinyldiaminopimelate aminotransferase: EB354_01400, EB354_09705.
7) N-Succinyl-LL-2,6-diaminoheptanedioate => LL-2,6-Diaminoheptanedioate. Reaction R02734.
8) LL-2,6-Diaminoheptanedioate <=> meso-2,6-Diaminoheptanedioate (R02735, EC 5.1.1.7). Catalysed by diaminopimelate epimerase: EB354_09880.
9) meso-2,6-Diaminoheptanedioate => L-Lysine. meso-2,6-Diaminoheptanedioate <=> L-Lysine + CO2 (R00451, EC 4.1.1.20). Catalysed by diaminopimelate decarboxylase: lysA (EB354_19120).

Further reactions
  meso-2,6-Diaminoheptanedioate => UDP-N-acetylmuramoyl-L-alanyl-gamma-D-glutamyl-meso-2,6-diaminopimelate. ATP + UDP-N-acetylmuramoyl-L-alanyl-D-glutamate + meso-2,6-Diaminoheptanedioate <=> ADP + Orthophosphate + UDP-N-acetylmuramoyl-L-alanyl-gamma-D-glutamyl-meso-2,6-diaminopimelate (R02788, EC 6.3.2.13). Catalysed by UDP-N-acetylmuramoyl-L-alanyl-D-glutamate--2,6-diaminopimelate ligase: EB354_20395.
  UDP-N-acetylmuramoyl-L-alanyl-gamma-D-glutamyl-meso-2,6-diaminopimelate => UDP-N-acetylmuramoyl-L-alanyl-D-glutamyl-6-carboxy-L-lysyl-D-alanyl-D-alanine. ATP + UDP-N-acetylmuramoyl-L-alanyl-gamma-D-glutamyl-meso-2,6-diaminopimelate + D-Alanyl-D-alanine <=> ADP + Orthophosphate + UDP-N-acetylmuramoyl-L-alanyl-D-glutamyl-6-carboxy-L-lysyl-D-alanyl-D-alanine (R04617, EC 6.3.2.10). Catalysed by Alr-MurF fusion protein: EB354_20045; UDP-N-acetylmuramoyl-tripeptide--D-alanyl-D-alanine ligase: murF (EB354_14655).
